Isoprenoid biosynthesis in Paraprevotella xylaniphila YIT 11841

Genome GCF_900683745.1 (Bacteroidota); 9 of 18 orthologous groups present.

- GpsA, Glycerol-3-phosphate dehydrogenase (COG0240; EC 1.1.1.94): E0E47_RS16850 (WP_008628561.1, 331 aa)
  (1) sn-glycerol 3-phosphate + NAD(+) = dihydroxyacetone phosphate + NADH + H(+). (2) sn-glycerol 3-phosphate + NADP(+) = dihydroxyacetone phosphate + NADPH + H(+)
- Idi, Isopentenyldiphosphate isomerase (COG1443; EC 5.3.3.2): E0E47_RS08955 (WP_008626857.1, 176 aa)
  isopentenyl diphosphate = dimethylallyl diphosphate
- Dxr, 1-deoxy-D-xylulose 5-phosphate reductoisomerase (COG0743; EC 1.1.1.267): E0E47_RS08025 (WP_130893400.1, 388 aa)
  2-C-methyl-D-erythritol 4-phosphate + NADP(+) = 1-deoxy-D-xylulose 5-phosphate + NADPH + H(+)
- IspA, Geranylgeranyl pyrophosphate synthase (COG0142; EC 2.5.1.10): E0E47_RS11960 (WP_008628075.1, 323 aa), E0E47_RS15265 (WP_130894073.1, 327 aa)
  isopentenyl diphosphate + (2E)-geranyl diphosphate = (2E,6E)-farnesyl diphosphate + diphosphate
- IspD, 2-C-methyl-D-erythritol 4-phosphate cytidylyltransferase (COG1211; EC 2.7.7.60): E0E47_RS08845 (WP_130893490.1, 228 aa), E0E47_RS13120 (WP_130893931.1, 240 aa)
  2-C-methyl-D-erythritol 4-phosphate + CTP + H(+) = 4-CDP-2-C-methyl-D-erythritol + diphosphate
- IspE, 4-diphosphocytidyl-2-C-methyl-D-erythritol 2-phosphate synthase (COG1947; EC 2.7.1.148): E0E47_RS05960 (WP_130893198.1, 293 aa)
  4-CDP-2-C-methyl-D-erythritol + ATP = 4-CDP-2-C-methyl-D-erythritol 2-phosphate + ADP + H(+)
- IspF, 2-C-methyl-D-erythritol 2,4-cyclodiphosphate synthase (COG0245; EC 4.6.1.12): E0E47_RS08115 (WP_130893409.1, 159 aa)
  4-CDP-2-C-methyl-D-erythritol 2-phosphate = 2-C-methyl-D-erythritol 2,4-cyclic diphosphate + CMP
- IspG, 4-hydroxy-3-methylbut-2-enyl diphosphate synthase IspG/GcpE (COG0821; EC 1.17.7.1;EC 1.17.7.3): E0E47_RS11080 (WP_130893702.1, 624 aa)
  (2E)-4-hydroxy-3-methylbut-2-enyl diphosphate + 2 oxidized [2Fe-2S]-[ferredoxin] + H2O = 2-C-methyl-D-erythritol 2,4-cyclic diphosphate + 2 reduced [2Fe-2S]-[ferredoxin] + H(+); (2E)-4-hydroxy-3-methylbut-2-enyl diphosphate + oxidized [flavodoxin] + H2O + 2 H(+) = 2-C-methyl-D-erythritol 2,4-cyclic diphosphate + reduced [flavodoxin]
- IspH, 4-Hydroxy-3-methylbut-2-enyl diphosphate reductase IspH (COG0761; EC 1.17.7.4): E0E47_RS15245 (WP_008629836.1, 288 aa)
  (1) isopentenyl diphosphate + 2 oxidized [2Fe-2S]-[ferredoxin] + H2O = (2E)-4-hydroxy-3-methylbut-2-enyl diphosphate + 2 reduced [2Fe-2S]-[ferredoxin] + 2 H(+). (2) dimethylallyl diphosphate + 2 oxidized [2Fe-2S]-[ferredoxin] + H2O = (2E)-4-hydroxy-3-methylbut-2-enyl diphosphate + 2 reduced [2Fe-2S]-[ferredoxin] + 2 H(+)
Not found in this genome: GlpA (COG0578), DAK1 (COG2376), GldA (COG0371), PksG (COG3425), HMG1 (COG1257), ERG12 (COG1577), ERG8 (COG3890), MVD1 (COG3407), LldD (COG1304)
